One subsystem of EMBL GEMs Desulfofustis glycolicus DSM 9705, a genome-scale metabolic model of Desulfofustis glycolicus DSM 9705: 6 reactions and 2 genes.
The model file names no subsystems; reactions are grouped by the subsystem or pathway that their identifiers have in BiGG, VMH, KEGG or MetaCyc, so a group may be only a fragment of its pathway.

reaction | equation | compartment | EC | gene rule | PMID
Dehydroshikimate dehydratase | 3-Dehydroshikimate -> H2O + 3,4-Dihydroxybenzoate | cytosol | 4.2.1.118 | - | -
Protocatechuate 3 4 dioxygenase | O2 + 3,4-Dihydroxybenzoate -> 2 H+ + Cis,cis-Butadiene-1,2,4-tricarboxylate | cytosol | 1.13.11.3 | - | -
MUCCY kt | H+ + Cis,cis-Butadiene-1,2,4-tricarboxylate -> 4-Carboxymuconolactone | cytosol | 5.5.1.2 | - | -
4CMLCL kt | H+ + 4-Carboxymuconolactone -> CO2 + 5-Oxo-4,5-dihydrofuran-2-acetate | cytosol | 4.1.1.44 | WP_073374864.1 | -
3-oxoadipate enol-lactone hydrolase | H2O + 5-Oxo-4,5-dihydrofuran-2-acetate -> H+ + 3-Oxoadipate | cytosol | 3.1.1.24 | WP_073377651.1 | -
3-oxoadipate CoA-transferase | Succinyl-CoA + 3-Oxoadipate -> 3-Oxoadipyl-CoA + Succinate | cytosol | 2.8.3.6 | - | -

Subsystem: Aromatic Compounds Degradation, B Ketoadipate pathway